IMP biosynthesis via de novo pathway in Algoriphagus yeomjeoni

Class: Purine metabolism. Proteins placed by automatic annotation (unreviewed entries).

Sub-pathway: IMP from 5-formamido-1-(5-phospho-D-ribosyl)imidazole-4-carboxamide
Step 1 of 1: IMP cyclohydrolase (EC 3.5.4.10); phosphoribosylaminoimidazolecarboxamide formyltransferase (EC 2.1.2.3). Genes: purH (LV83_02711, A0A327P9Z2)
  IMP + H2O = 5-formamido-1-(5-phospho-D-ribosyl)imidazole-4-carboxamide [RHEA:18445]
  (6R)-10-formyltetrahydrofolate + 5-amino-1-(5-phospho-beta-D-ribosyl)imidazole-4-carboxamide = 5-formamido-1-(5-phospho-D-ribosyl)imidazole-4-carboxamide + (6S)-5,6,7,8-tetrahydrofolate [RHEA:22192]

Sub-pathway: N(1)-(5-phospho-D-ribosyl)glycinamide from 5-phospho-alpha-D-ribose 1-diphosphate
Step 2 of 2: phosphoribosylamine--glycine ligase (EC 6.3.4.13). Genes: purD (LV83_01241, A0A327PIA5)
  5-phospho-beta-D-ribosylamine + glycine + ATP = N(1)-(5-phospho-beta-D-ribosyl)glycinamide + ADP + phosphate + H(+) [RHEA:17453]

Sub-pathway: N(2)-formyl-N(1)-(5-phospho-D-ribosyl)glycinamide from N(1)-(5-phospho-D-ribosyl)glycinamide (10-formyl THF route)
Step 1 of 1: phosphoribosylglycinamide formyltransferase 1 (EC 2.1.2.2). Genes: purN (LV83_02697, A0A327PAF3)
  N(1)-(5-phospho-beta-D-ribosyl)glycinamide + (6R)-10-formyltetrahydrofolate = N(2)-formyl-N(1)-(5-phospho-beta-D-ribosyl)glycinamide + (6S)-5,6,7,8-tetrahydrofolate + H(+) [RHEA:15053]

Sub-pathway: 5-amino-1-(5-phospho-D-ribosyl)imidazole from N(2)-formyl-N(1)-(5-phospho-D-ribosyl)glycinamide
Step 1 of 2: phosphoribosylformylglycinamidine synthase (EC 6.3.5.3). Genes: purL (LV83_01442, A0A327PKT1)
  N(2)-formyl-N(1)-(5-phospho-beta-D-ribosyl)glycinamide + L-glutamine + ATP + H2O = 2-formamido-N(1)-(5-O-phospho-beta-D-ribosyl)acetamidine + L-glutamate + ADP + phosphate + H(+) [RHEA:17129]
Step 2 of 2: phosphoribosylformylglycinamidine cyclo-ligase (EC 6.3.3.1). Genes: LV83_03080 (A0A327PAY9)
  2-formamido-N(1)-(5-O-phospho-beta-D-ribosyl)acetamidine + ATP = 5-amino-1-(5-phospho-beta-D-ribosyl)imidazole + ADP + phosphate + H(+) [RHEA:23032]

Sub-pathway: 5-amino-1-(5-phospho-D-ribosyl)imidazole-4-carboxylate from 5-amino-1-(5-phospho-D-ribosyl)imidazole (N5-CAIR route)
Step 1 of 2: 5-(carboxyamino)imidazole ribonucleotide synthase (EC 6.3.4.18). Genes: purK (LV83_03832, A0A327P171)
  5-amino-1-(5-phospho-beta-D-ribosyl)imidazole + hydrogencarbonate + ATP = 5-carboxyamino-1-(5-phospho-D-ribosyl)imidazole + ADP + phosphate + 2 H(+) [RHEA:19317]
Step 2 of 2: 5-(carboxyamino)imidazole ribonucleotide mutase (EC 5.4.99.18). Genes: purE (LV83_03831, A0A327NZF0)
  5-carboxyamino-1-(5-phospho-D-ribosyl)imidazole + H(+) = 5-amino-1-(5-phospho-D-ribosyl)imidazole-4-carboxylate [RHEA:13193]

Sub-pathway: 5-amino-1-(5-phospho-D-ribosyl)imidazole-4-carboxamide from 5-amino-1-(5-phospho-D-ribosyl)imidazole-4-carboxylate
Step 1 of 2: phosphoribosylaminoimidazolesuccinocarboxamide synthase (EC 6.3.2.6). Genes: purC (LV83_03795, A0A327P0E2)
  5-amino-1-(5-phospho-D-ribosyl)imidazole-4-carboxylate + L-aspartate + ATP = (2S)-2-[5-amino-1-(5-phospho-beta-D-ribosyl)imidazole-4-carboxamido]succinate + ADP + phosphate + 2 H(+) [RHEA:22628]
Step 2 of 2: adenylosuccinate lyase (EC 4.3.2.2). Genes: LV83_02801 (A0A327PA81)
  (2S)-2-[5-amino-1-(5-phospho-beta-D-ribosyl)imidazole-4-carboxamido]succinate = 5-amino-1-(5-phospho-beta-D-ribosyl)imidazole-4-carboxamide + fumarate [RHEA:23920]
  N(6)-(1,2-dicarboxyethyl)-AMP = fumarate + AMP [RHEA:16853]

Sub-pathway: formate from 10-formyl-5,6,7,8-tetrahydrofolate
Step 1 of 1: formyltetrahydrofolate deformylase (EC 3.5.1.10). Genes: purU (LV83_00072, A0A327PR43)
  (6R)-10-formyltetrahydrofolate + H2O = (6S)-5,6,7,8-tetrahydrofolate + formate + H(+) [RHEA:19833]
